L-histidine biosynthesis in Thauera aminoaromatica

Class: Amino-acid biosynthesis. Proteins placed by automatic annotation (unreviewed entries).

Sub-pathway: L-histidine from 5-phospho-alpha-D-ribose 1-diphosphate
Step 1 of 9: ATP phosphoribosyltransferase (EC 2.4.2.17). Genes: hisG (Tmz1t_0899, C4ZLQ4)
  1-(5-phospho-beta-D-ribosyl)-ATP + diphosphate = 5-phospho-alpha-D-ribose 1-diphosphate + ATP [RHEA:18473]
Step 2 of 9: phosphoribosyl-ATP diphosphatase (EC 3.6.1.31). Genes: hisE (Tmz1t_0911, C4ZLR6)
  1-(5-phospho-beta-D-ribosyl)-ATP + H2O = 1-(5-phospho-beta-D-ribosyl)-5'-AMP + diphosphate + H(+) [RHEA:22828]
Step 3 of 9: phosphoribosyl-AMP cyclohydrolase (EC 3.5.4.19); phosphoribosyl-ATP diphosphatase (EC 3.6.1.31). Genes: hisI (Tmz1t_0910, C4ZLR5)
  1-(5-phospho-beta-D-ribosyl)-5'-AMP + H2O = 1-(5-phospho-beta-D-ribosyl)-5-[(5-phospho-beta-D-ribosylamino)methylideneamino]imidazole-4-carboxamide [RHEA:20049]
  1-(5-phospho-beta-D-ribosyl)-ATP + H2O = 1-(5-phospho-beta-D-ribosyl)-5'-AMP + diphosphate + H(+) [RHEA:22828]
Step 4 of 9: 1-(5-phosphoribosyl)-5-[(5-phosphoribosylamino)methylideneamino]imidazole-4-carboxamide isomerase (EC 5.3.1.16). Genes: hisA (Tmz1t_0908, C4ZLR3)
  1-(5-phospho-beta-D-ribosyl)-5-[(5-phospho-beta-D-ribosylamino)methylideneamino]imidazole-4-carboxamide = 5-[(5-phospho-1-deoxy-D-ribulos-1-ylimino)methylamino]-1-(5-phospho-beta-D-ribosyl)imidazole-4-carboxamide [RHEA:15469]
Step 5 of 9: imidazole glycerol-phosphate synthase (EC 4.3.2.10). Genes: hisF (Tmz1t_0909, C4ZLR4)
  5-[(5-phospho-1-deoxy-D-ribulos-1-ylimino)methylamino]-1-(5-phospho-beta-D-ribosyl)imidazole-4-carboxamide + L-glutamine = D-erythro-1-(imidazol-4-yl)glycerol 3-phosphate + 5-amino-1-(5-phospho-beta-D-ribosyl)imidazole-4-carboxamide + L-glutamate + H(+) [RHEA:24793]
Step 5 of 9: imidazole glycerol-phosphate synthase (EC 4.3.2.10); glutaminase (EC 3.5.1.2). Genes: hisH (Tmz1t_0907, C4ZLR2)
  5-[(5-phospho-1-deoxy-D-ribulos-1-ylimino)methylamino]-1-(5-phospho-beta-D-ribosyl)imidazole-4-carboxamide + L-glutamine = D-erythro-1-(imidazol-4-yl)glycerol 3-phosphate + 5-amino-1-(5-phospho-beta-D-ribosyl)imidazole-4-carboxamide + L-glutamate + H(+) [RHEA:24793]
  L-glutamine + H2O = L-glutamate + NH4(+) [RHEA:15889]
Step 6 of 9: imidazoleglycerol-phosphate dehydratase (EC 4.2.1.19). Genes: hisB (Tmz1t_0906, C4ZLR1)
  D-erythro-1-(imidazol-4-yl)glycerol 3-phosphate = 3-(imidazol-4-yl)-2-oxopropyl phosphate + H2O [RHEA:11040]
Step 7 of 9: histidinol-phosphate transaminase (EC 2.6.1.9). Genes: hisC (Tmz1t_3038, C4KB60), hisC (Tmz1t_0905, C4ZLR0)
  L-histidinol phosphate + 2-oxoglutarate = 3-(imidazol-4-yl)-2-oxopropyl phosphate + L-glutamate [RHEA:23744]
Step 9 of 9: histidinol dehydrogenase (EC 1.1.1.23). Genes: hisD (Tmz1t_0900, C4ZLQ5)
  L-histidinol + 2 NAD(+) + H2O = L-histidine + 2 NADH + 3 H(+) [RHEA:20641]

Not placed at a step:
Other members. Genes: hisZ (Tmz1t_3380, C4KCM6)
